S-adenosylmethioninamine biosynthesis in Fischerella muscicola CCMEE 5323

Class: Amine and polyamine biosynthesis. Proteins placed by automatic annotation (unreviewed entries).

Sub-pathway: S-adenosylmethioninamine from S-adenosyl-L-methionine
Step 1 of 1: adenosylmethionine decarboxylase (EC 4.1.1.50). Genes: speH (CEN44_08415, A0A2N6K546)
  S-adenosyl-L-methionine + H(+) = S-adenosyl 3-(methylsulfanyl)propylamine + CO2 [RHEA:15981]
